AGORA2 Eggerthella lenta A2, a genome-scale metabolic model of Eggerthella lenta A2: subsystems with one or two reactions

Zeatin biosynthesis
1. 2-Isopentenyl-diphosphate:ATP delta2-isopentenyltransferase
   ATP + Dimethylallyl diphosphate + H+ ⇌ Isopentenyladenosine-5-triphosphate + Diphosphate  (cytosol)
   Genes: Eggerthella_lenta_A2.CDS.2893_CDS or Eggerthella_lenta_A2.CDS.2893
2. 2-Isopentenyl-diphosphate:ADP delta2-isopentenyltransferase
   ADP + Dimethylallyl diphosphate + H+ ⇌ Isopnetenyladenosine-5-diphosphate + Diphosphate  (cytosol)
   Genes: Eggerthella_lenta_A2.CDS.2893_CDS or Eggerthella_lenta_A2.CDS.2893

Carbon fixation pathways in prokaryotes
1. 3-Hydroxypropionyl-CoA hydro-lyase
   3-hydroxypropanoyl-CoA(4-) ⇌ H2O + acryloyl-CoA(4-)  (cytosol)
   Genes: Eggerthella_lenta_A2.CDS.1738_CDS or Eggerthella_lenta_A2.CDS.1711 or Eggerthella_lenta_A2.CDS.1711_CDS or Eggerthella_lenta_A2.CDS.2877 or Eggerthella_lenta_A2.CDS.1738 or Eggerthella_lenta_A2.CDS.2877_CDS

Plant polysaccharide degradation
1. UDP-apiose:apigenin 7-O-beta-D-glucoside 2-O-beta-D-apiofuranosyltransferase
   Apigenin 7-O-beta-D-glucoside + UDP-apiose ⇌ Apigenin 7-O-[beta-D-apiosyl-(1->2)-beta-D-glucoside] + H+ + UDP  (cytosol)
   Genes: Eggerthella_lenta_A2.CDS.892 or Eggerthella_lenta_A2.CDS.892_CDS

Butanoate metabolism
1. acyl-CoA dehydrogenase (butanoyl-CoA), EC 1.3.8.1
   crotonoyl-CoA(4-) + H+ + NADH ⇌ Butanoyl-CoA + NAD+  (cytosol)
   Genes: Eggerthella_lenta_A2.CDS.1745 or Eggerthella_lenta_A2.CDS.1724 or Eggerthella_lenta_A2.CDS.1745_CDS or Eggerthella_lenta_A2.CDS.1724_CDS

Aminobenzoate degradation
1. Aryl dialkyl phosphate hydrolase
   Aryl dialkyl phosphate + H2O ⇌ Dialkyl phosphate + H+ + Phenol  (cytosol)
   Genes: Eggerthella_lenta_A2.CDS.2484 or Eggerthella_lenta_A2.CDS.2484_CDS
2. Acylamide aminohydrolase, EC 3.5.1.4
   Benzamide + H2O → benzoate + Ammonium  (cytosol)
   Genes: Eggerthella_lenta_A2.CDS.3061_CDS or Eggerthella_lenta_A2.CDS.3061

Phosphonate and phosphinate metabolism
1. 2 aminoethylphosphonate pyruvate transaminase, EC 2.6.1.37
   (2-Aminoethyl)phosphonate + Pyruvate → L-alanine + Phosphonoacetaldehyde  (cytosol)
   Genes: Eggerthella_lenta_A2.CDS.2483 or Eggerthella_lenta_A2.CDS.2483_CDS

Tetrahydrobiopterin metabolism
1. Sepiapterin aminohydrolase
   H2O + H+ + Sepiapterin ⇌ Ammonium + Xanthopterin-B2  (cytosol)
   Genes: Eggerthella_lenta_A2.CDS.2305_CDS or Eggerthella_lenta_A2.CDS.2305
2. GTP Cyclohydrolase I, EC 3.5.4.16
   GTP + H2O → 7,8-dihydroneopterin 3-triphosphate(4-) + Formate + H+  (cytosol)
   Genes: (Eggerthella_lenta_A2.CDS.195_CDS or Eggerthella_lenta_A2.CDS.195) or (Eggerthella_lenta_A2.CDS.1869 or Eggerthella_lenta_A2.CDS.1869_CDS)

Biotin metabolism
1. biotin-carboxyl-carrier-protein:carbon-dioxide ligase (ADP-forming)
   Holocarboxylase (biotin covalent bound to Lys residue of apoC) + ATP + Bicarbonate → ADP + Carboxybiotin-carboxyl-carrier protein + H+ + phosphate  (cytosol)
   Genes: (Eggerthella_lenta_A2.CDS.2724 or Eggerthella_lenta_A2.CDS.242 or Eggerthella_lenta_A2.CDS.2724_CDS or Eggerthella_lenta_A2.CDS.242_CDS) and unknown gene and (Eggerthella_lenta_A2.CDS.243_CDS or Eggerthella_lenta_A2.CDS.243) and (Eggerthella_lenta_A2.CDS.1991_CDS or Eggerthella_lenta_A2.CDS.1991)

Atrazine degradation
1. biuret amidohydrolase
   Biuret + H2O ⇌ Allophanate + Ammonium  (cytosol)
   Genes: Eggerthella_lenta_A2.CDS.2409_CDS or Eggerthella_lenta_A2.CDS.2418_CDS or Eggerthella_lenta_A2.CDS.2418 or Eggerthella_lenta_A2.CDS.1616 or Eggerthella_lenta_A2.CDS.1616_CDS or Eggerthella_lenta_A2.CDS.2409
2. Biuret amidohydrolase
   Biuret + H2O + H+ ⇌ CO2 + Ammonium + Urea  (cytosol)
   Genes: Eggerthella_lenta_A2.CDS.2409_CDS or Eggerthella_lenta_A2.CDS.2418_CDS or Eggerthella_lenta_A2.CDS.2418 or Eggerthella_lenta_A2.CDS.1616 or Eggerthella_lenta_A2.CDS.1616_CDS or Eggerthella_lenta_A2.CDS.2409

Benzoate degradation
1. 4-carboxymuconolactone decarboxylase, EC 4.1.1.44
   2-Carboxy-2,5-dihydro-5-oxofuran-2-acetate + H+ → 5-Oxo-4,5-dihydrofuran-2-acetate + CO2  (cytosol)
   Genes: Eggerthella_lenta_A2.CDS.237 or Eggerthella_lenta_A2.CDS.1244 or Eggerthella_lenta_A2.CDS.1244_CDS or Eggerthella_lenta_A2.CDS.1243 or Eggerthella_lenta_A2.CDS.1243_CDS or Eggerthella_lenta_A2.CDS.237_CDS

Drug metabolism
1. Dopamine dehydroxylase
   Dopamine + H+ + NADH → H2O + m-Tyramine + NAD+  (cytosol)
   Genes: Dadh

Squalene and cholesterol synthesis
1. (2E,6E)-farnesyl-diphosphate diphosphate-lyase(alpha-farnesene-forming)
   Farnesyl diphosphate ⇌ alpha-Farnesene + Diphosphate  (cytosol)
   Genes: Eggerthella_lenta_A2.CDS.2735 or Eggerthella_lenta_A2.CDS.2735_CDS

Ascorbate and aldarate metabolism
1. galactarate dehydratase, EC 4.2.1.42
   D-Galactarate → 5-Dehydro-4-deoxy-D-glucarate + H2O  (cytosol)
   Genes: Eggerthella_lenta_A2.CDS.1964 or Eggerthella_lenta_A2.CDS.1964_CDS

Galactose metabolism
1. UTP-Glucose-1-Phosphate Uridylyltransferase, EC 2.7.7.9
   D-Glucose 1-phosphate + H+ + UTP ⇌ Diphosphate + UDPglucose  (cytosol)
   Genes: Eggerthella_lenta_A2.CDS.2772 or Eggerthella_lenta_A2.CDS.2772_CDS
2. UDPglucose 4-Epimerase, EC 5.1.3.2
   UDPglucose ⇌ UDP-D-galactose(2-)  (cytosol)
   Genes: Eggerthella_lenta_A2.CDS.2598 or Eggerthella_lenta_A2.CDS.3083 or Eggerthella_lenta_A2.CDS.3083_CDS or Eggerthella_lenta_A2.CDS.2598_CDS

tRNA Charging
1. glutamyl-tRNA reductase, EC 1.2.1.70
   L-Glutamyl-tRNA(Glu) + H+ + NADPH → L-Glutamate 1-semialdehyde + NADP+ + tRNA (Glu)  (cytosol)
   Genes: Eggerthella_lenta_A2.CDS.2138_CDS or Eggerthella_lenta_A2.CDS.2138
2. Glutamyl-tRNA synthetase, EC 6.1.1.17
   ATP + L-glutamate + tRNA (Glu) → AMP + L-Glutamyl-tRNA(Glu) + Diphosphate  (cytosol)
   Genes: Eggerthella_lenta_A2.CDS.1219 or Eggerthella_lenta_A2.CDS.1219_CDS

Geraniol degradation
1. geranial:NAD+ oxidoreductase
   H2O + NAD+ + trans-Citral ⇌ Geranic acid + 2 H+ + NADH  (cytosol)
   Genes: Eggerthella_lenta_A2.CDS.2001_CDS or Eggerthella_lenta_A2.CDS.2001

Nitrogen metabolism
1. NADH:hydroxylamine oxidoreductase
   H2O + NAD+ + Ammonium ⇌ 2 H+ + Hydroxylamine + NADH  (cytosol)
   Genes: Eggerthella_lenta_A2.CDS.283 or Eggerthella_lenta_A2.CDS.283_CDS

Arachidonic acid metabolism
1. Glutathione Peroxidase, EC 1.11.1.9
   5(S)-HPETE(1-) + 2 Reduced glutathione → 5(S)-HETE + Oxidized glutathione + H2O  (cytosol)
   Genes: Eggerthella_lenta_A2.CDS.1983 or Eggerthella_lenta_A2.CDS.1983_CDS

Naphthalene degradation
1. (3E)-4-(2-hydroxyphenyl)-2-oxobut-3-enoate hydro-lyase
   Pyruvate + Salicylaldehyde ⇌ H2O + trans-O-Hydroxybenzylidenepyruvate  (cytosol)
   Genes: Eggerthella_lenta_A2.CDS.399_CDS or Eggerthella_lenta_A2.CDS.399

Inositol phosphate metabolism
1. inositol 2 dehydrogenase, EC 1.1.1.18
   myo-inositol + NAD+ → 2-Inosose + H+ + NADH  (cytosol)
   Genes: Eggerthella_lenta_A2.CDS.763 or Eggerthella_lenta_A2.CDS.763_CDS
2. myo-Inositol-hexakisphosphate 6-phosphohydrolase
   H2O + myo-inositol hexakisphosphate(12-) ⇌ myo-inositol 1,3,4,5,6-pentakisphosphate(10-) + phosphate  (cytosol)
   Genes: Eggerthella_lenta_A2.CDS.1374 or Eggerthella_lenta_A2.CDS.1186 or Eggerthella_lenta_A2.CDS.1374_CDS or Eggerthella_lenta_A2.CDS.1186_CDS

Lipopolysaccharide biosynthesis
1. 3-deoxy-manno-octulosonate cytidylyltransferase, EC 2.7.7.38
   CTP + 3-Deoxy-D-manno-2-octulosonate → CMP-3-deoxy-D-manno-octulosonate + Diphosphate  (cytosol)
   Genes: Eggerthella_lenta_A2.CDS.2646_CDS or Eggerthella_lenta_A2.CDS.2646
2. dTDP-4-dehydrorhamnose reductase, reversible, EC 1.1.1.133
   dTDP-4-dehydro-6-deoxy-L-mannose(2-) + H+ + NADPH ⇌ dTDP-L-rhamnose + NADP+  (cytosol)
   Genes: (Eggerthella_lenta_A2.CDS.1965_CDS or Eggerthella_lenta_A2.CDS.1965 or Eggerthella_lenta_A2.CDS.2618 or Eggerthella_lenta_A2.CDS.2618_CDS) or (Eggerthella_lenta_A2.CDS.2618 or Eggerthella_lenta_A2.CDS.2618_CDS or Eggerthella_lenta_A2.CDS.1965_CDS or Eggerthella_lenta_A2.CDS.1965)

Histone phosphorylation
1. [Protein]-L-serine epimerase
   Protein serine ⇌ [Protein]-D-serine  (cytosol)
   Genes: Eggerthella_lenta_A2.CDS.1857_CDS or Eggerthella_lenta_A2.CDS.1857
2. ATP:protein-L-histidine N(pi)-phosphotransferase
   ATP + Protein histidine → ADP + H+ + Protein N-pros-phosphohistidine  (cytosol)
   Genes: Eggerthella_lenta_A2.CDS.1634_CDS or Eggerthella_lenta_A2.CDS.1634

Limonene and pinene degradation
1. cis-2-Methyl-5-isopropylhexa-2,5-dienal dehydrogenase
   cis-2-Methyl-5-isopropylhexa-2,5-dienal + H2O + NAD+ ⇌ cis-2-Methyl-5-isopropylhexa-2,5-dienoic acid + 2 H+ + NADH  (cytosol)
   Genes: Eggerthella_lenta_A2.CDS.2001 or Eggerthella_lenta_A2.CDS.2001_CDS
2. trans-2-Methyl-5-isopropylhexa-2,5-dienal dehydrogenase
   H2O + NAD+ + trans-2-Methyl-5-isopropylhexa-2,5-dienal ⇌ 2 H+ + NADH + trans-2-Methyl-5-isopropylhexa-2,5-dienoic acid  (cytosol)
   Genes: Eggerthella_lenta_A2.CDS.2001 or Eggerthella_lenta_A2.CDS.2001_CDS

Cyanoamino acid metabolism
1. (Z)-phenylacetaldehyde-oxime hydro-lyase
   (Z)-Phenylacetaldehyde oxime ⇌ Benzyl cyanide + H2O  (cytosol)
   Genes: Eggerthella_lenta_A2.CDS.2092_CDS or Eggerthella_lenta_A2.CDS.2092

Aminophosphonate metabolism
1. phosphonoacetaldehyde hydrolase, EC 3.11.1.1
   H2O + Phosphonoacetaldehyde → Acetaldehyde + phosphate  (cytosol)
   Genes: Eggerthella_lenta_A2.CDS.2484 or Eggerthella_lenta_A2.CDS.2484_CDS

Oxidative phosphorylation
1. Inorganic Diphosphatase, EC 3.6.1.1
   H2O + Diphosphate → H+ + 2 phosphate  (cytosol)
   Genes: Eggerthella_lenta_A2.CDS.2370_CDS or Eggerthella_lenta_A2.CDS.2370

Carbon fixation in photosynthetic organisms
1. Sedoheptulose 1,7-bisphosphate 1-phosphohydrolase
   H2O + Sedoheptulose 1,7-bisphosphate → phosphate + Sedoheptulose 7-phosphate  (cytosol)
   Genes: Eggerthella_lenta_A2.CDS.1267 or Eggerthella_lenta_A2.CDS.1267_CDS

Isoquinoline alkaloid biosynthesis
1. S-Adenosyl-L-methionine:unsaturated-phospholipid methyltransferase
   S-Adenosyl-L-methionine + Phospholipid olefinic fatty acid ⇌ S-Adenosyl-L-homocysteine + H+ + Phospholipid methylene fatty acid  (cytosol)
   Genes: Eggerthella_lenta_A2.CDS.2833 or Eggerthella_lenta_A2.CDS.2833_CDS

Selenoamino acid metabolism
1. Selenophosphate Synthase, EC 2.7.9.3
   ATP + H2O + Selenide → AMP + phosphate + Selenophosphate  (cytosol)
   Genes: Eggerthella_lenta_A2.CDS.1583_CDS or Eggerthella_lenta_A2.CDS.1583

Taurine and hypotaurine metabolism
1. L-arginine:taurine amidinotransferase
   L-arginine + Taurine ⇌ Ornithine + Taurocyamine  (cytosol)
   Genes: Eggerthella_lenta_A2.CDS.1005 or Eggerthella_lenta_A2.CDS.1005_CDS

ROS detoxification
1. hydrogen peroxide reductase (thioredoxin), EC 1.11.1.7
   Hydrogen peroxide + Reduced thioredoxin → 2 H2O + Oxidized thioredoxin  (cytosol)
   Genes: Eggerthella_lenta_A2.CDS.1783_CDS or Eggerthella_lenta_A2.CDS.1783
2. Hydrogen-Peroxide:Hydrogen-Peroxide Oxidoreductase Ec:1.11.1.6
   2 Hydrogen peroxide → 2 H2O + O2  (cytosol)
   Genes: (Eggerthella_lenta_A2.CDS.202_CDS or Eggerthella_lenta_A2.CDS.202) or (Eggerthella_lenta_A2.CDS.202_CDS or Eggerthella_lenta_A2.CDS.202)

Bile acid synthesis
1. Alcohol Dehydrogenase Bile Acid Biosynthesis
   NAD+ + 5beta-cholestane-3alpha,7alpha,26-triol ⇌ H+ + NADH + 3alpha,7alpha-dihydroxy-5beta-cholestan-26-al  (cytosol)
   Genes: Eggerthella_lenta_A2.CDS.2659 or Eggerthella_lenta_A2.CDS.2659_CDS